One subsystem of EMBL GEMs Rhizobium alamii YR540, a genome-scale metabolic model of Rhizobium alamii YR540: 4 reactions and 7 genes.
The model file names no subsystems; reactions are grouped by the subsystem or pathway that their identifiers have in BiGG, VMH, KEGG or MetaCyc, so a group may be only a fragment of its pathway.

1. Glycerol-3-phosphate dehydrogenase (FAD), EC 1.1.99.5
   FAD + Glycerol 3-phosphate -> Dihydroxyacetone phosphate + FADH2  (cytosol)
   Genes: WP_037097421.1 or WP_037097437.1

2. Gamma-hydroxybutyrate dehydrogenase (NADPH), EC 1.1.1.-, 1.1.1.
   H+ + NADPH + Succinic semialdehyde <-> Gamma-hydroxybutyrate + NADP+  (cytosol)
   Genes: WP_037097210.1

3. Inositol 2-dehydrogenase, EC 1.1.1.18
   Myo-Inositol + NAD+ -> H+ + NADH + 2-Inosose  (cytosol)
   Genes: WP_037095553.1 or WP_037100339.1 or WP_037104761.1

4. Pyruvate,phosphate dikinase., EC 2.7.9.1
   ATP + Phosphate + Pyruvate -> AMP + H+ + Phosphoenolpyruvate + Diphosphate  (cytosol)
   Genes: WP_037105560.1

Subsystem: Central Metabolism